RNA processing > mRNA silencing > miRNA pathway > miRNA uridylation and cytidylation > uridylyltransferase (HESO1)
Davidia involucrata, MapMan bin assignment (PLAZA 5.0)

Identifier: 16.9.2.9.1
Parent bin: RNA processing > mRNA silencing > miRNA pathway > miRNA uridylation and cytidylation

Genes assigned to this bin (2):
- Dinv16252
- Dinv26046
